Protein lipoylation via endogenous pathway in Alloprevotella tannerae ATCC 51259

Class: Protein modification. Proteins placed by automatic annotation (unreviewed entries).

Sub-pathway: protein N(6)-(lipoyl)lysine from octanoyl-[acyl-carrier-protein]
Step 2 of 2: lipoyl synthase (EC 2.8.1.8). Genes: lipA (GCWU000325_00697, C9LER6)
  [[Fe-S] cluster scaffold protein carrying a second [4Fe-4S](2+) cluster] + N(6)-octanoyl-L-lysyl-[protein] + 2 oxidized [2Fe-2S]-[ferredoxin] + 2 S-adenosyl-L-methionine + 4 H(+) = [[Fe-S] cluster scaffold protein] + N(6)-[(R)-dihydrolipoyl]-L-lysyl-[protein] + 4 Fe(3+) + 2 hydrogen sulfide + 2 5'-deoxyadenosine + 2 L-methionine + 2 reduced [2Fe-2S]-[ferredoxin] [RHEA:16585]
